Organism: Caldisalinibacter kiritimatiensis. Proteins placed by automatic annotation (unreviewed entries).

Sub-pathway: IMP from 5-formamido-1-(5-phospho-D-ribosyl)imidazole-4-carboxamide
Step 1 of 1: IMP cyclohydrolase (EC 3.5.4.10); phosphoribosylaminoimidazolecarboxamide formyltransferase (EC 2.1.2.3). Genes: purH (L21TH_1807, R1CN67)
  IMP + H2O = 5-formamido-1-(5-phospho-D-ribosyl)imidazole-4-carboxamide [RHEA:18445]
  (6R)-10-formyltetrahydrofolate + 5-amino-1-(5-phospho-beta-D-ribosyl)imidazole-4-carboxamide = 5-formamido-1-(5-phospho-D-ribosyl)imidazole-4-carboxamide + (6S)-5,6,7,8-tetrahydrofolate [RHEA:22192]

Sub-pathway: N(1)-(5-phospho-D-ribosyl)glycinamide from 5-phospho-alpha-D-ribose 1-diphosphate
Step 1 of 2: amidophosphoribosyltransferase (EC 2.4.2.14). Genes: purF (L21TH_1810, R1CTZ4)
  5-phospho-beta-D-ribosylamine + L-glutamate + diphosphate = 5-phospho-alpha-D-ribose 1-diphosphate + L-glutamine + H2O [RHEA:14905]
Step 2 of 2: phosphoribosylamine--glycine ligase (EC 6.3.4.13). Genes: purD (L21TH_1806, R1CCY4)
  5-phospho-beta-D-ribosylamine + glycine + ATP = N(1)-(5-phospho-beta-D-ribosyl)glycinamide + ADP + phosphate + H(+) [RHEA:17453]

Sub-pathway: N(2)-formyl-N(1)-(5-phospho-D-ribosyl)glycinamide from N(1)-(5-phospho-D-ribosyl)glycinamide (10-formyl THF route)
Step 1 of 1: phosphoribosylglycinamide formyltransferase 1 (EC 2.1.2.2). Genes: purN (L21TH_1808, R1AU12)
  N(1)-(5-phospho-beta-D-ribosyl)glycinamide + (6R)-10-formyltetrahydrofolate = N(2)-formyl-N(1)-(5-phospho-beta-D-ribosyl)glycinamide + (6S)-5,6,7,8-tetrahydrofolate + H(+) [RHEA:15053]

Sub-pathway: 5-amino-1-(5-phospho-D-ribosyl)imidazole from N(2)-formyl-N(1)-(5-phospho-D-ribosyl)glycinamide
Step 2 of 2: phosphoribosylformylglycinamidine cyclo-ligase (EC 6.3.3.1). Genes: purM (L21TH_1809, R1ASL9)
  2-formamido-N(1)-(5-O-phospho-beta-D-ribosyl)acetamidine + ATP = 5-amino-1-(5-phospho-beta-D-ribosyl)imidazole + ADP + phosphate + H(+) [RHEA:23032]

Sub-pathway: 5-amino-1-(5-phospho-D-ribosyl)imidazole-4-carboxylate from 5-amino-1-(5-phospho-D-ribosyl)imidazole (N5-CAIR route)
Step 1 of 2: 5-(carboxyamino)imidazole ribonucleotide synthase (EC 6.3.4.18). Genes: purK (L21TH_1813, R1AU17)
  5-amino-1-(5-phospho-beta-D-ribosyl)imidazole + hydrogencarbonate + ATP = 5-carboxyamino-1-(5-phospho-D-ribosyl)imidazole + ADP + phosphate + 2 H(+) [RHEA:19317]
Step 2 of 2: 5-(carboxyamino)imidazole ribonucleotide mutase (EC 5.4.99.18). Genes: purE (L21TH_1812, R1CN73)
  5-carboxyamino-1-(5-phospho-D-ribosyl)imidazole + H(+) = 5-amino-1-(5-phospho-D-ribosyl)imidazole-4-carboxylate [RHEA:13193]

Sub-pathway: 5-amino-1-(5-phospho-D-ribosyl)imidazole-4-carboxamide from 5-amino-1-(5-phospho-D-ribosyl)imidazole-4-carboxylate
Step 1 of 2: phosphoribosylaminoimidazolesuccinocarboxamide synthase (EC 6.3.2.6). Genes: purC (L21TH_1811, R1CCY9)
  5-amino-1-(5-phospho-D-ribosyl)imidazole-4-carboxylate + L-aspartate + ATP = (2S)-2-[5-amino-1-(5-phospho-beta-D-ribosyl)imidazole-4-carboxamido]succinate + ADP + phosphate + 2 H(+) [RHEA:22628]
Step 2 of 2: adenylosuccinate lyase (EC 4.3.2.2). Genes: L21TH_2196 (R1CSU0)
  N(6)-(1,2-dicarboxyethyl)-AMP = fumarate + AMP [RHEA:16853]
  (2S)-2-[5-amino-1-(5-phospho-beta-D-ribosyl)imidazole-4-carboxamido]succinate = 5-amino-1-(5-phospho-beta-D-ribosyl)imidazole-4-carboxamide + fumarate [RHEA:23920]

Pathway: IMP biosynthesis via de novo pathway (purine metabolism) in Caldisalinibacter kiritimatiensis.
